L-kynurenine degradation in Neodiprion lecontei

Class: Amino-acid degradation. Proteins placed by automatic annotation (unreviewed entries).

Sub-pathway: kynurenate from L-kynurenine
Step 1 of 2: cysteine-S-conjugate beta-lyase (EC 4.4.1.13). Genes: LOC107218044 (A0A6J0B8G8)
  an S-substituted L-cysteine + H2O = a thiol + pyruvate + NH4(+) [RHEA:18121]
